Organism: Oligella urethralis FDAARGOS 329, genome GCF_002984485.1 (Betaproteobacteria); 6 of 12 orthologous groups of one pathway present.

- RlmE, 23S rRNA U2552 (ribose-2'-O)-methylase RlmE/FtsJ (COG0293; EC 2.1.1.166): CEQ07_RS03285 (WP_018025659.1, 212 aa)
- RlmH, 23S rRNA pseudoU1915 N3-methylase RlmH (COG1576; EC 2.1.1.177): CEQ07_RS03375 (WP_048769257.1, 156 aa)
- RlmL, 23S rRNA G2445 N2-methylase RlmL (COG0116; EC 2.1.1.173): CEQ07_RS07045 (WP_105885479.1, 548 aa)
- RlmN, 23S rRNA A2503 and tRNA A37 adenine C2-methylase RlmN (COG0820; EC 2.1.1.192): CEQ07_RS04820 (WP_172471598.1, 390 aa)
- RlhA, 23S rRNA C2501 and tRNA U34 5'-hydroxylation protein RlhA/YrrN/YrrO (COG0826): CEQ07_RS02630 (WP_048767630.1, 466 aa)
- RluA, 23S rRNA- or tRNA-specific pseudouridine synthase RluA (COG0564; EC 5.4.99.28;EC 5.4.99.29): CEQ07_RS02910 (WP_036558729.1, 325 aa), CEQ07_RS08995 (WP_036559050.1, 303 aa), CEQ07_RS11425 (WP_105885868.1, 311 aa)
Not found in this genome: RlmF (COG3129), RlmJ (COG2961), RlmK (COG1092), RlmM (COG2933), MrnC (COG1939), YhaM (COG3481)

Pathway or system: 23S rRNA modification.
